Amino acid catabolism

Organism: Ipomoea triloba
Source: Plant Reactome R-ITR-5655124; GO: amino acid catabolic process (GO:0009063)

Inferred computationally, by protein orthology, from the curated rice pathway; names of forms and residue numbers follow that pathway's proteins.

Part of: Amino acid metabolism
Contains the pathways:
- Asparagine degradation I
- Glutamate degradation
- Lysine degradation I
- Lysine degradation II
- Phenylalanine degradation III
- Threonine degradation
- tyrosine degradation I
- Proline degradation
- Valine degradation
- Cysteine degradation

Members (sub-pathways included) (61): LOC115995573, LOC115996193, LOC115996219, LOC115996535, LOC115997581, LOC115998532, LOC115998683, LOC115999250, LOC116000100, LOC116001947, LOC116002080, LOC116004231, LOC116004842, LOC116005502, LOC116006709, LOC116009845, LOC116010362, LOC116010431, LOC116010470, LOC116010471, LOC116010472, LOC116010592, LOC116012752, LOC116013574, LOC116013661, LOC116013760, LOC116013989, LOC116014356, LOC116017010, LOC116019129, LOC116019167, LOC116019355, LOC116020121, LOC116022303, LOC116022427, LOC116022576, LOC116022591, LOC116022700, LOC116022967, LOC116023117, LOC116024021, LOC116024173, LOC116024176, LOC116024881, LOC116024944, LOC116025595, LOC116026046, LOC116026762, LOC116028332, LOC116029472, LOC116031380, LOC116031508, LOC116033693, itb02g05290, itb02g08030, itb03g05040, itb04g33130, itb06g05190, itb07g16970, itb09g10260, itb15g07200